Carbohydrate-active enzymes of one genome, by CAZy family (locus or protein name [GenBank protein]).
Glycoside Hydrolases (GH) in 43 proteins; GlycosylTransferases (GT) in 67 proteins; Carbohydrate Esterases (CE) in 6 proteins; Carbohydrate-Binding Modules (CBM) in 8 proteins

GH3 (1): A9174_20800 [ANN58938.1]
GH4 (2): A9174_12630 [ANN57521.1]; A9174_12605 [ANN57516.1]
GH5 (2): A9174_16450 [ANN58181.1]; A9174_06395 [ANN56443.1]
GH13 (2): A9174_01925 [ANN55647.1]; A9174_28060 [ANN60181.1]
GH15 (1): A9174_05400 [ANN56266.1]
GH16 (2): A9174_11880 [ANN57387.1]; A9174_01215 [ANN55534.1]
GH23 (6): mln423 [BAN09962.1]; A9174_18375 [ANN58512.1]; A9174_12055 [ANN57418.1]; A9174_06815 [ANN56517.1]; A9174_27450 [ANN60077.1]; A9174_35070 [ANN62119.1]
GH25 (4): A9174_24315 [ANN59534.1]; A9174_28610 [ANN60275.1]; A9174_18325 [ANN61549.1]; A9174_27435 [ANN60075.1]
GH26 (1): A9174_26940 [ANN61746.1]
GH36 (1): A9174_10780 [ANN57198.1]
GH42 (1): A9174_10770 [ANN57196.1]
GH51 (1): A9174_07610 [ANN56661.1]
GH63 (1): A9174_29335 [ANN60403.1]
GH102 (1): A9174_04155 [ANN56042.1]
GH103 (4): A9174_18320 [ANN58504.1]; A9174_00260 [ANN55371.1]; A9174_04795 [ANN61253.1]; A9174_09740 [ANN61348.1]
GH108 (1): A9174_34605 (fragment) [ANN62043.1]
GH127 (1): A9174_15810 [ANN58070.1]
GH144 (1): A9174_01325 [ANN61170.1]
GH176 (3): A9174_19700 [ANN58750.1]; A9174_35550 [ANN62285.1]; A9174_22230 [ANN61630.1]
GHnc (3): mln457 [BAN09996.1]; A9174_10115 [ANN57087.1]; A9174_18050 [ANN58457.1]
GT1 (2): A9174_05480 [ANN56281.1]; A9174_05450 [ANN56275.1]
GT2 (23): mln395 (NodC) [BAN09934.1]; A9174_03320 [ANN55892.1]; A9174_01170 [ANN55526.1]; A9174_03580 [ANN55940.1]; A9174_01165 [ANN55525.1]; A9174_10345 [ANN57129.1]; A9174_11970 [ANN57404.1]; A9174_01175 [ANN55527.1]; A9174_01000 [ANN55498.1]; A9174_15400 [ANN57997.1]; A9174_16940 [ANN58265.1]; A9174_12935 [ANN57577.1]; A9174_22690 (fragment) [ANN59255.1]; A9174_16945 [ANN58266.1]; A9174_26935 [ANN59984.1]; A9174_13360 [ANN57651.1]; A9174_24755 [ANN59608.1]; A9174_01225 [ANN61166.1]; A9174_09515 [ANN61342.1]; A9174_28230 [ANN60209.1]; A9174_04475 [ANN61247.1]; A9174_28175 [ANN60199.1]; A9174_33295 [ANN61076.1]
GT4 (12): A9174_11570 [ANN57331.1]; A9174_26555 [ANN59923.1]; A9174_16460 [ANN58183.1]; A9174_01195 [ANN55531.1]; A9174_25260 [ANN59702.1]; A9174_16455 [ANN58182.1]; A9174_17460 [ANN58355.1]; A9174_15395 [ANN57996.1]; A9174_22225 [ANN59180.1]; A9174_13870 [ANN57736.1]; A9174_35555 [ANN62201.1]; A9174_04710 [ANN61251.1]
GT4+GT4 (1): A9174_03330 [ANN55894.1]
GT5 (1): A9174_28080 [ANN60185.1]
GT9 (2): A9174_11940 [ANN57398.1]; A9174_11935 [ANN57397.1]
GT19 (1): A9174_22470 [ANN59224.1]
GT20 (2): A9174_22235 [ANN59181.1]; A9174_35515 [ANN62196.1]
GT21 (1): A9174_33360 [ANN61085.1]
GT23 (1): mln078 (NodZ) [BAN09617.1]
GT25 (2): A9174_05300 [ANN56248.1]; A9174_00980 [ANN55494.1]
GT26 (1): A9174_12945 [ANN57579.1]
GT28 (1): A9174_18435 [ANN58523.1]
GT30 (1): A9174_25980 [ANN59823.1]
GT32+GT62 (1): A9174_01340 [ANN55554.1]
GT35 (1): A9174_28095 [ANN60188.1]
GT51 (5): A9174_08895 [ANN56875.1]; A9174_23945 [ANN59469.1]; A9174_06850 [ANN56523.1]; A9174_18010 [ANN58450.1]; A9174_27760 [ANN60129.1]
GT84+GH189+GH94 (1): A9174_25760 [ANN59787.1]
GT114 (1): A9174_01345 [ANN55555.1]
GT119 (1): A9174_18430 [ANN58522.1]
GT121 (1): A9174_28150 [ANN61773.1]
GTnc (2): A9174_01335 [ANN55553.1]; A9174_25915 [ANN61718.1]
GTnc+GT25 (1): A9174_22695 [ANN59256.1]
CE4 (4): mln403 (NodB) [BAN09942.1]; mln572 [BAN10111.1]; mln595 [BAN10134.1]; A9174_01820 [ANN55631.1]
CE9 (1): A9174_03460 [ANN55918.1]
CE11 (1): A9174_18470 [ANN58530.1]
CBM13+CBM13 (1): mln508 [BAN10047.1]
CBM47 (1): A9174_22700 [ANN61644.1]
CBM48+GH13 (2): A9174_28065 [ANN60182.1]; A9174_28090 [ANN60187.1]
CBM50 (3): A9174_27200 [ANN60033.1]; A9174_09780 [ANN57030.1]; A9174_01965 [ANN55655.1]
CBM50+CBM50 (1): A9174_20845 [ANN58946.1]

Together, these records describe Mesorhizobium loti NZP2037.